Clusters of the STRING functional association network
Organism: Ooceraea biroi
Each line gives the genes, then the name.

X777_02224 (Uncharacterized protein); X777_02191 (Uncharacterized protein); X777_17033 (Uncharacterized protein); X777_16645 (Uncharacterized protein); X777_00439 (Uncharacterized protein); X777_00229 (Uncharacterized protein); X777_16482 (Lin-54-like protein); X777_00112 (Uncharacterized protein); DMN91_005933 (Transcription factor E2F3); X777_14531 (Uncharacterized protein); X777_14406 (Uncharacterized protein); X777_14305 (Dual specificity tyrosine-phosphorylation-regulated kinase); X777_16588 (Uncharacterized protein); X777_14231 (Uncharacterized protein); X777_14303 (Putative dual specificity tyrosine-phosphorylation-regulated kinase 3-); X777_16025 (Uncharacterized protein); X777_13269 (Uncharacterized protein); X777_12597 (Lin-37-like protein); X777_11890 (Lin-52-like protein); X777_12323 (Uncharacterized protein); X777_11898 (Serine/threonine-protein kinase minibrain); X777_11899 (Uncharacterized protein); X777_10413 (Uncharacterized protein); X777_09801 (Uncharacterized protein); X777_08885 (SAP domain-containing protein); X777_07707 (Uncharacterized protein); X777_06129 (Uncharacterized protein); X777_06004 (Transcriptional activator Myb); X777_04170 (Uncharacterized protein); X777_03653 (Uncharacterized protein); X777_03877 (Uncharacterized protein); X777_04293 (Uncharacterized protein); X777_03904 (Uncharacterized protein); X777_03471 (Dual specificity tyrosine-phosphorylation-regulated kinase); DMN91_000015 (DDB1-and CUL4-associated factor); X777_02649 (Uncharacterized protein); X777_01172 (Uncharacterized protein); X777_00566 (Uncharacterized protein); X777_16835 (Uncharacterized protein); DMN91_010034 (Transcription factor Dp-1); X777_12300 (Uncharacterized protein); X777_13647 (Uncharacterized protein); X777_07359 (Lin-9-like protein); DMN91_004634 (Retinoblastoma-like protein); X777_02818 (DUF4219 domain-containing protein); X777_04049 (Uncharacterized protein); X777_10070 (Transcription factor E2F5); X777_09147 (Uncharacterized protein); X777_01149 (Uncharacterized protein); X777_04048 (Uncharacterized protein) -> Mixed, incl. G0 and Early G1, and Zinc finger
X777_02224 (Uncharacterized protein); X777_17033 (Uncharacterized protein); X777_16645 (Uncharacterized protein); X777_00439 (Uncharacterized protein); X777_00229 (Uncharacterized protein); X777_16482 (Lin-54-like protein); X777_00112 (Uncharacterized protein); DMN91_005933 (Transcription factor E2F3); X777_14531 (Uncharacterized protein); X777_14406 (Uncharacterized protein); X777_14305 (Dual specificity tyrosine-phosphorylation-regulated kinase); X777_14231 (Uncharacterized protein); X777_14303 (Putative dual specificity tyrosine-phosphorylation-regulated kinase 3-); X777_16025 (Uncharacterized protein); X777_12597 (Lin-37-like protein); X777_11890 (Lin-52-like protein); X777_12323 (Uncharacterized protein); X777_11898 (Serine/threonine-protein kinase minibrain); X777_11899 (Uncharacterized protein); X777_10413 (Uncharacterized protein); X777_09801 (Uncharacterized protein); X777_08885 (SAP domain-containing protein); X777_07707 (Uncharacterized protein); X777_06129 (Uncharacterized protein); X777_06004 (Transcriptional activator Myb); X777_04170 (Uncharacterized protein); X777_03653 (Uncharacterized protein); X777_03877 (Uncharacterized protein); X777_04293 (Uncharacterized protein); X777_03904 (Uncharacterized protein); X777_03471 (Dual specificity tyrosine-phosphorylation-regulated kinase); DMN91_000015 (DDB1-and CUL4-associated factor); X777_02649 (Uncharacterized protein); X777_01172 (Uncharacterized protein); X777_00566 (Uncharacterized protein); X777_16835 (Uncharacterized protein); DMN91_010034 (Transcription factor Dp-1); X777_12300 (Uncharacterized protein); X777_07359 (Lin-9-like protein); DMN91_004634 (Retinoblastoma-like protein); X777_04049 (Uncharacterized protein); X777_10070 (Transcription factor E2F5); X777_09147 (Uncharacterized protein); X777_01149 (Uncharacterized protein); X777_04048 (Uncharacterized protein) -> Mixed, incl. G0 and Early G1, and Zinc finger
X777_02224 (Uncharacterized protein); X777_17033 (Uncharacterized protein); X777_16645 (Uncharacterized protein); X777_00439 (Uncharacterized protein); X777_00229 (Uncharacterized protein); X777_16482 (Lin-54-like protein); X777_00112 (Uncharacterized protein); DMN91_005933 (Transcription factor E2F3); X777_14406 (Uncharacterized protein); X777_14305 (Dual specificity tyrosine-phosphorylation-regulated kinase); X777_14231 (Uncharacterized protein); X777_14303 (Putative dual specificity tyrosine-phosphorylation-regulated kinase 3-); X777_16025 (Uncharacterized protein); X777_12597 (Lin-37-like protein); X777_11890 (Lin-52-like protein); X777_12323 (Uncharacterized protein); X777_11898 (Serine/threonine-protein kinase minibrain); X777_11899 (Uncharacterized protein); X777_10413 (Uncharacterized protein); X777_09801 (Uncharacterized protein); X777_07707 (Uncharacterized protein); X777_06129 (Uncharacterized protein); X777_06004 (Transcriptional activator Myb); X777_04170 (Uncharacterized protein); X777_03877 (Uncharacterized protein); X777_04293 (Uncharacterized protein); X777_03471 (Dual specificity tyrosine-phosphorylation-regulated kinase); DMN91_000015 (DDB1-and CUL4-associated factor); X777_02649 (Uncharacterized protein); X777_01172 (Uncharacterized protein); X777_00566 (Uncharacterized protein); X777_16835 (Uncharacterized protein); DMN91_010034 (Transcription factor Dp-1); X777_07359 (Lin-9-like protein); DMN91_004634 (Retinoblastoma-like protein); X777_04049 (Uncharacterized protein); X777_10070 (Transcription factor E2F5); X777_09147 (Uncharacterized protein); X777_01149 (Uncharacterized protein); X777_04048 (Uncharacterized protein) -> Mixed, incl. G0 and Early G1, and Zinc finger
X777_02224 (Uncharacterized protein); X777_17033 (Uncharacterized protein); X777_16645 (Uncharacterized protein); X777_00439 (Uncharacterized protein); X777_16482 (Lin-54-like protein); X777_00112 (Uncharacterized protein); DMN91_005933 (Transcription factor E2F3); X777_14406 (Uncharacterized protein); X777_14305 (Dual specificity tyrosine-phosphorylation-regulated kinase); X777_14231 (Uncharacterized protein); X777_14303 (Putative dual specificity tyrosine-phosphorylation-regulated kinase 3-); X777_16025 (Uncharacterized protein); X777_12597 (Lin-37-like protein); X777_11890 (Lin-52-like protein); X777_11898 (Serine/threonine-protein kinase minibrain); X777_11899 (Uncharacterized protein); X777_10413 (Uncharacterized protein); X777_09801 (Uncharacterized protein); X777_06129 (Uncharacterized protein); X777_06004 (Transcriptional activator Myb); X777_04170 (Uncharacterized protein); X777_03877 (Uncharacterized protein); X777_03471 (Dual specificity tyrosine-phosphorylation-regulated kinase); DMN91_000015 (DDB1-and CUL4-associated factor); X777_02649 (Uncharacterized protein); X777_01172 (Uncharacterized protein); X777_00566 (Uncharacterized protein); X777_16835 (Uncharacterized protein); DMN91_010034 (Transcription factor Dp-1); X777_07359 (Lin-9-like protein); DMN91_004634 (Retinoblastoma-like protein); X777_04049 (Uncharacterized protein); X777_10070 (Transcription factor E2F5); X777_09147 (Uncharacterized protein); X777_01149 (Uncharacterized protein) -> Mixed, incl. G0 and Early G1, and Dual specificity tyrosine-phosphorylation-regulated kinase
X777_02224 (Uncharacterized protein); X777_17033 (Uncharacterized protein); X777_00439 (Uncharacterized protein); X777_16482 (Lin-54-like protein); DMN91_005933 (Transcription factor E2F3); X777_14406 (Uncharacterized protein); X777_14305 (Dual specificity tyrosine-phosphorylation-regulated kinase); X777_14231 (Uncharacterized protein); X777_14303 (Putative dual specificity tyrosine-phosphorylation-regulated kinase 3-); X777_16025 (Uncharacterized protein); X777_12597 (Lin-37-like protein); X777_11890 (Lin-52-like protein); X777_11898 (Serine/threonine-protein kinase minibrain); X777_11899 (Uncharacterized protein); X777_10413 (Uncharacterized protein); X777_06129 (Uncharacterized protein); X777_06004 (Transcriptional activator Myb); X777_04170 (Uncharacterized protein); X777_03877 (Uncharacterized protein); X777_03471 (Dual specificity tyrosine-phosphorylation-regulated kinase); DMN91_000015 (DDB1-and CUL4-associated factor); X777_02649 (Uncharacterized protein); X777_01172 (Uncharacterized protein); DMN91_010034 (Transcription factor Dp-1); X777_07359 (Lin-9-like protein); DMN91_004634 (Retinoblastoma-like protein); X777_04049 (Uncharacterized protein); X777_10070 (Transcription factor E2F5); X777_09147 (Uncharacterized protein); X777_01149 (Uncharacterized protein) -> Mixed, incl. G0 and Early G1, and Dual specificity tyrosine-phosphorylation-regulated kinase
X777_00439 (Uncharacterized protein); X777_16482 (Lin-54-like protein); DMN91_005933 (Transcription factor E2F3); X777_14406 (Uncharacterized protein); X777_14305 (Dual specificity tyrosine-phosphorylation-regulated kinase); X777_14303 (Putative dual specificity tyrosine-phosphorylation-regulated kinase 3-); X777_16025 (Uncharacterized protein); X777_12597 (Lin-37-like protein); X777_11890 (Lin-52-like protein); X777_11898 (Serine/threonine-protein kinase minibrain); X777_11899 (Uncharacterized protein); X777_06129 (Uncharacterized protein); X777_06004 (Transcriptional activator Myb); X777_04170 (Uncharacterized protein); X777_03877 (Uncharacterized protein); X777_03471 (Dual specificity tyrosine-phosphorylation-regulated kinase); DMN91_000015 (DDB1-and CUL4-associated factor); X777_02649 (Uncharacterized protein); X777_01172 (Uncharacterized protein); DMN91_010034 (Transcription factor Dp-1); X777_07359 (Lin-9-like protein); DMN91_004634 (Retinoblastoma-like protein); X777_04049 (Uncharacterized protein); X777_10070 (Transcription factor E2F5); X777_01149 (Uncharacterized protein) -> Mixed, incl. G0 and Early G1, and Dual specificity tyrosine-phosphorylation-regulated kinase
X777_16482 (Lin-54-like protein); DMN91_005933 (Transcription factor E2F3); X777_14305 (Dual specificity tyrosine-phosphorylation-regulated kinase); X777_14303 (Putative dual specificity tyrosine-phosphorylation-regulated kinase 3-); X777_16025 (Uncharacterized protein); X777_12597 (Lin-37-like protein); X777_11890 (Lin-52-like protein); X777_11898 (Serine/threonine-protein kinase minibrain); X777_11899 (Uncharacterized protein); X777_06129 (Uncharacterized protein); X777_06004 (Transcriptional activator Myb); X777_03471 (Dual specificity tyrosine-phosphorylation-regulated kinase); DMN91_000015 (DDB1-and CUL4-associated factor); X777_02649 (Uncharacterized protein); DMN91_010034 (Transcription factor Dp-1); X777_07359 (Lin-9-like protein); DMN91_004634 (Retinoblastoma-like protein); X777_04049 (Uncharacterized protein); X777_10070 (Transcription factor E2F5); X777_01149 (Uncharacterized protein) -> Mixed, incl. G0 and Early G1, and Dual specificity tyrosine-phosphorylation-regulated kinase
X777_16482 (Lin-54-like protein); DMN91_005933 (Transcription factor E2F3); X777_14305 (Dual specificity tyrosine-phosphorylation-regulated kinase); X777_14303 (Putative dual specificity tyrosine-phosphorylation-regulated kinase 3-); X777_12597 (Lin-37-like protein); X777_11890 (Lin-52-like protein); X777_11898 (Serine/threonine-protein kinase minibrain); X777_11899 (Uncharacterized protein); X777_06004 (Transcriptional activator Myb); X777_03471 (Dual specificity tyrosine-phosphorylation-regulated kinase); DMN91_000015 (DDB1-and CUL4-associated factor); DMN91_010034 (Transcription factor Dp-1); X777_07359 (Lin-9-like protein); DMN91_004634 (Retinoblastoma-like protein); X777_10070 (Transcription factor E2F5) -> G0 and Early G1, and Dual specificity tyrosine-phosphorylation-regulated kinase
X777_16482 (Lin-54-like protein); X777_12597 (Lin-37-like protein); X777_11890 (Lin-52-like protein); X777_06004 (Transcriptional activator Myb); X777_07359 (Lin-9-like protein) -> Myb complex, and G0 and Early G1
DMN91_003565 (Prefoldin subunit); DMN91_003343 (Prefoldin subunit 3); X777_08663 (Prefoldin subunit 4); DMN91_001045 (Prefoldin subunit); DMN91_000791 (Prefoldin subunit); DMN91_011118 (Prefoldin subunit) -> Prefoldin complex
X777_14305 (Dual specificity tyrosine-phosphorylation-regulated kinase); X777_14303 (Putative dual specificity tyrosine-phosphorylation-regulated kinase 3-); X777_11898 (Serine/threonine-protein kinase minibrain); X777_11899 (Uncharacterized protein); X777_03471 (Dual specificity tyrosine-phosphorylation-regulated kinase); DMN91_000015 (DDB1-and CUL4-associated factor) -> Dual specificity tyrosine-phosphorylation-regulated kinase, and Positive regulation of feeding behavior
X777_01500 (Uncharacterized protein); X777_01498 (Copia protein); X777_16272 (DUF4219 domain-containing protein); X777_04139 (Uncharacterized protein); X777_15132 (Copia protein); X777_16369 (Copia protein); X777_16364 (Copia protein); X777_13944 (Copia protein); X777_13668 (Uncharacterized protein); X777_13142 (Copia protein); X777_13604 (Copia protein); X777_13144 (Copia protein); X777_12524 (Copia protein); X777_12254 (Copia protein); X777_09802 (Copia protein); X777_10297 (Copia protein); X777_10749 (Copia protein); X777_10410 (Copia protein); X777_10272 (Copia protein); X777_07703 (Copia protein); X777_08144 (Copia protein); X777_06871 (Copia protein); X777_07416 (Uncharacterized protein); X777_04296 (Copia protein); X777_03216 (Uncharacterized protein); X777_04042 (Copia protein); X777_03885 (Copia protein); X777_02193 (Uncharacterized protein); X777_01868 (DUF4219 domain-containing protein); X777_17027 (Copia protein); X777_16303 (Copia protein); X777_16574 (Copia protein); X777_15267 (Copia protein); X777_10289 (Uncharacterized protein); X777_02823 (Copia protein); X777_04054 (Copia protein); X777_03740 (Reverse transcriptase Ty1/copia-type domain-containing protein); X777_03745 (Uncharacterized protein); X777_01155 (Copia protein); X777_01168 (Uncharacterized protein); X777_04053 (Copia protein) -> Mixed, incl. Gag-polypeptide of LTR copia-type, and GAG-pre-integrase domain
X777_01500 (Uncharacterized protein); X777_01498 (Copia protein); X777_16272 (DUF4219 domain-containing protein); X777_04139 (Uncharacterized protein); X777_15132 (Copia protein); X777_16369 (Copia protein); X777_16364 (Copia protein); X777_13944 (Copia protein); X777_13668 (Uncharacterized protein); X777_13142 (Copia protein); X777_13604 (Copia protein); X777_13144 (Copia protein); X777_12524 (Copia protein); X777_12254 (Copia protein); X777_09802 (Copia protein); X777_10297 (Copia protein); X777_10749 (Copia protein); X777_10410 (Copia protein); X777_10272 (Copia protein); X777_07703 (Copia protein); X777_08144 (Copia protein); X777_06871 (Copia protein); X777_04296 (Copia protein); X777_04042 (Copia protein); X777_03885 (Copia protein); X777_01868 (DUF4219 domain-containing protein); X777_17027 (Copia protein); X777_16303 (Copia protein); X777_16574 (Copia protein); X777_15267 (Copia protein); X777_02823 (Copia protein); X777_04054 (Copia protein); X777_03740 (Reverse transcriptase Ty1/copia-type domain-containing protein); X777_01155 (Copia protein); X777_01168 (Uncharacterized protein); X777_04053 (Copia protein) -> Mixed, incl. Gag-polypeptide of LTR copia-type, and GAG-pre-integrase domain
X777_01498 (Copia protein); X777_04139 (Uncharacterized protein); X777_15132 (Copia protein); X777_16369 (Copia protein); X777_16364 (Copia protein); X777_13944 (Copia protein); X777_13142 (Copia protein); X777_13604 (Copia protein); X777_13144 (Copia protein); X777_12524 (Copia protein); X777_12254 (Copia protein); X777_09802 (Copia protein); X777_10297 (Copia protein); X777_10749 (Copia protein); X777_10410 (Copia protein); X777_10272 (Copia protein); X777_07703 (Copia protein); X777_08144 (Copia protein); X777_06871 (Copia protein); X777_04296 (Copia protein); X777_04042 (Copia protein); X777_03885 (Copia protein); X777_17027 (Copia protein); X777_16303 (Copia protein); X777_15267 (Copia protein); X777_02823 (Copia protein); X777_01155 (Copia protein); X777_01168 (Uncharacterized protein); X777_04053 (Copia protein) -> Mixed, incl. GAG-pre-integrase domain, and Integrase, catalytic core
X777_01498 (Copia protein); X777_04139 (Uncharacterized protein); X777_16364 (Copia protein); X777_13142 (Copia protein); X777_13604 (Copia protein); X777_13144 (Copia protein); X777_12524 (Copia protein); X777_12254 (Copia protein); X777_09802 (Copia protein); X777_10297 (Copia protein); X777_10749 (Copia protein); X777_10272 (Copia protein); X777_07703 (Copia protein); X777_08144 (Copia protein); X777_06871 (Copia protein); X777_04296 (Copia protein); X777_04042 (Copia protein); X777_03885 (Copia protein); X777_17027 (Copia protein); X777_16303 (Copia protein); X777_15267 (Copia protein); X777_02823 (Copia protein); X777_01155 (Copia protein); X777_04053 (Copia protein) -> Mixed, incl. GAG-pre-integrase domain, and Integrase, catalytic core
X777_13604 (Copia protein); X777_13144 (Copia protein); X777_12524 (Copia protein); X777_12254 (Copia protein); X777_09802 (Copia protein); X777_10297 (Copia protein); X777_10749 (Copia protein); X777_07703 (Copia protein); X777_08144 (Copia protein); X777_06871 (Copia protein); X777_03885 (Copia protein); X777_17027 (Copia protein); X777_16303 (Copia protein); X777_15267 (Copia protein); X777_02823 (Copia protein); X777_04053 (Copia protein) -> Mixed, incl. GAG-pre-integrase domain, and Integrase, catalytic core
X777_13604 (Copia protein); X777_13144 (Copia protein); X777_12524 (Copia protein); X777_12254 (Copia protein); X777_07703 (Copia protein); X777_08144 (Copia protein); X777_06871 (Copia protein); X777_03885 (Copia protein); X777_16303 (Copia protein); X777_15267 (Copia protein); X777_04053 (Copia protein) -> Mixed, incl. GAG-pre-integrase domain, and Integrase, catalytic core
X777_13604 (Copia protein); X777_12254 (Copia protein); X777_08144 (Copia protein); X777_03885 (Copia protein); X777_16303 (Copia protein); X777_15267 (Copia protein) -> Mixed, incl. GAG-pre-integrase domain, and Integrase, catalytic core
X777_09802 (Copia protein); X777_10297 (Copia protein); X777_10749 (Copia protein); X777_17027 (Copia protein); X777_02823 (Copia protein) -> Mixed, incl. GAG-pre-integrase domain, and Zinc finger, CCHC-type superfamily
X777_01498 (Copia protein); X777_04139 (Uncharacterized protein); X777_16364 (Copia protein); X777_13142 (Copia protein); X777_10272 (Copia protein) -> Mixed, incl. Small RNA 2-O-methyltransferase activity, and GAG-pre-integrase domain
X777_15132 (Copia protein); X777_16369 (Copia protein); X777_13944 (Copia protein); X777_10410 (Copia protein); X777_01168 (Uncharacterized protein) -> Gag-polypeptide of LTR copia-type, and Integrase, catalytic core
X777_15597 (Striatin-3); DMN91_004405 (Uncharacterized protein); X777_02850 (Serine/threonine-protein kinase); X777_01486 (Programmed cell death protein); DMN91_009381 (CTTNBP2 N-terminal-like protein); X777_14365 (Mps one binder kinase activator-like protein) -> FAR/SIN/STRIPAK complex
X777_04032 (Integrase catalytic domain-containing protein); X777_16444 (Uncharacterized protein); X777_16381 (Integrase catalytic domain-containing protein); X777_16274 (Integrase catalytic domain-containing protein); X777_16207 (Integrase catalytic domain-containing protein); X777_16382 (Integrase_H2C2 domain-containing protein); X777_15041 (Integrase catalytic domain-containing protein); X777_16208 (Uncharacterized protein); X777_13791 (Uncharacterized protein); X777_11273 (Integrase catalytic domain-containing protein); X777_10408 (Integrase_H2C2 domain-containing protein); X777_09779 (Uncharacterized protein); X777_09780 (Integrase catalytic domain-containing protein); X777_08595 (Integrase_H2C2 domain-containing protein); X777_08143 (Gag_pre-integrs domain-containing protein); X777_06663 (CCHC-type domain-containing protein); X777_08142 (Uncharacterized protein); X777_06664 (Uncharacterized protein); X777_06665 (Integrase catalytic domain-containing protein); X777_05695 (Integrase catalytic domain-containing protein); X777_04191 (Uncharacterized protein); X777_04325 (Uncharacterized protein); X777_04315 (Uncharacterized protein); X777_04288 (Uncharacterized protein); X777_04190 (Integrase_H2C2 domain-containing protein); X777_04041 (Integrase catalytic domain-containing protein); X777_04326 (Integrase catalytic domain-containing protein); X777_02867 (Integrase_H2C2 domain-containing protein); X777_02644 (Uncharacterized protein); X777_01994 (Uncharacterized protein); X777_14697 (Uncharacterized protein); X777_16668 (Uncharacterized protein); X777_16669 (Integrase catalytic domain-containing protein); X777_16646 (Integrase catalytic domain-containing protein); X777_03744 (Integrase catalytic domain-containing protein); X777_05152 (Uncharacterized protein); X777_02820 (Integrase catalytic domain-containing protein) -> Mixed, incl. Integrase zinc-binding domain, and DDE transposase retroviral integrase sub-family
X777_16444 (Uncharacterized protein); X777_16381 (Integrase catalytic domain-containing protein); X777_16274 (Integrase catalytic domain-containing protein); X777_16207 (Integrase catalytic domain-containing protein); X777_16382 (Integrase_H2C2 domain-containing protein); X777_16208 (Uncharacterized protein); X777_13791 (Uncharacterized protein); X777_11273 (Integrase catalytic domain-containing protein); X777_10408 (Integrase_H2C2 domain-containing protein); X777_09779 (Uncharacterized protein); X777_09780 (Integrase catalytic domain-containing protein); X777_08595 (Integrase_H2C2 domain-containing protein); X777_06663 (CCHC-type domain-containing protein); X777_08142 (Uncharacterized protein); X777_06664 (Uncharacterized protein); X777_06665 (Integrase catalytic domain-containing protein); X777_05695 (Integrase catalytic domain-containing protein); X777_04191 (Uncharacterized protein); X777_04325 (Uncharacterized protein); X777_04288 (Uncharacterized protein); X777_04190 (Integrase_H2C2 domain-containing protein); X777_04041 (Integrase catalytic domain-containing protein); X777_04326 (Integrase catalytic domain-containing protein); X777_02867 (Integrase_H2C2 domain-containing protein); X777_02644 (Uncharacterized protein); X777_01994 (Uncharacterized protein); X777_16668 (Uncharacterized protein); X777_16669 (Integrase catalytic domain-containing protein); X777_16646 (Integrase catalytic domain-containing protein); X777_03744 (Integrase catalytic domain-containing protein); X777_05152 (Uncharacterized protein); X777_02820 (Integrase catalytic domain-containing protein) -> Mixed, incl. Integrase zinc-binding domain, and DDE transposase retroviral integrase sub-family
X777_16444 (Uncharacterized protein); X777_16207 (Integrase catalytic domain-containing protein); X777_16382 (Integrase_H2C2 domain-containing protein); X777_16208 (Uncharacterized protein); X777_13791 (Uncharacterized protein); X777_10408 (Integrase_H2C2 domain-containing protein); X777_09779 (Uncharacterized protein); X777_06663 (CCHC-type domain-containing protein); X777_08142 (Uncharacterized protein); X777_04325 (Uncharacterized protein); X777_04190 (Integrase_H2C2 domain-containing protein); X777_04041 (Integrase catalytic domain-containing protein); X777_04326 (Integrase catalytic domain-containing protein); X777_02644 (Uncharacterized protein); X777_01994 (Uncharacterized protein); X777_16668 (Uncharacterized protein); X777_16669 (Integrase catalytic domain-containing protein); X777_05152 (Uncharacterized protein) -> Mixed, incl. Integrase zinc-binding domain, and DDE transposase retroviral integrase sub-family
X777_16444 (Uncharacterized protein); X777_16207 (Integrase catalytic domain-containing protein); X777_16382 (Integrase_H2C2 domain-containing protein); X777_10408 (Integrase_H2C2 domain-containing protein); X777_06663 (CCHC-type domain-containing protein); X777_04190 (Integrase_H2C2 domain-containing protein); X777_04041 (Integrase catalytic domain-containing protein); X777_04326 (Integrase catalytic domain-containing protein); X777_01994 (Uncharacterized protein); X777_16668 (Uncharacterized protein); X777_16669 (Integrase catalytic domain-containing protein) -> Integrase zinc-binding domain, and DDE transposase retroviral integrase sub-family
